A KEGG organism pathway
Organism: Planococcus koreensis (Prokaryotes > Bacteria > Bacilli > Planococcus)
Genes are placed on KEGG's reference pathway by orthology. The organism may not use every step.
Only part of this genome's gene assignments is listed here.

[Reactions]
* (R)-Methylmalonyl-CoA <=> Succinyl-CoA (R00833, EC 5.4.99.2). Catalysed by methylmalonyl-CoA mutase: scpA (ACM1PH_00705).
* Glycine => Ammonia. Glycine + Tetrahydrofolate + NAD+ <=> 5,10-Methylenetetrahydrofolate + Ammonia + CO2 + NADH + H+ (R01221, EC 1.4.1.27). Catalysed by dihydrolipoyl dehydrogenase: lpdA (ACM1PH_04615).
* Acetate => Acetyl-CoA. ATP + Acetate + CoA <=> AMP + Diphosphate + Acetyl-CoA (R00235, EC 6.2.1.1). Catalysed by acetyl-CoA synthetase: acsA (ACM1PH_17605).

The pathway described above: Glyoxylate and dicarboxylate metabolism - Planococcus koreensis
KEGG pathway pkw00630
Class: Metabolism > Carbohydrate metabolism
